Lysine biosynthesis in Corynebacterium macginleyi
Subsystem of 38290.32 (emmamglass/ProbioticsAndWomensHealth), a genome-scale metabolic model of Corynebacterium macginleyi. It holds 10 reactions and 18 genes.
The model file names no subsystems; reactions are grouped by the subsystem or pathway that their identifiers have in BiGG, VMH, KEGG or MetaCyc, so a group may be only a fragment of its pathway.
Identifiers like car:cauri_0989 are KEGG genes, often of other species, which seem to stand in for this genome's matching genes.

1. N-Succinyl-LL-2,6-diaminoheptanedioate amidohydrolase, EC 3.5.1.18
   N-Succinyl-L-2,6-diaminopimelate + H2O <=> LL-2,6-Diaminopimelate + Succinate  (cytosol)
   Genes: car:cauri_0989 or srat:FY406_04380 or acia:SE86_04935

2. DAPE, EC 5.1.1.7
   LL-2,6-Diaminopimelate <=> meso-2,6-Diaminopimelate  (cytosol)
   Genes: csx:CSING_08125

3. DAP-decarboxylase, EC 4.1.1.20
   meso-2,6-Diaminopimelate + H+ => L-Lysine + CO2  (cytosol)
   Genes: caer:CSV91_01285 or cfc:CFLV_05070

4. Udp-N-Acetylmuramoyl-L-Alanyl-D-Glutamate:(L)-Meso-2,6-Diaminoheptanedioate Gamma-Ligase (Adp-Forming), EC 6.3.2.13
   UDP-N-acetylmuramoyl-L-alanyl-D-glutamate + ATP + meso-2,6-Diaminopimelate => UDP-N-acetylmuramoyl-L-alanyl-D-gamma-glutamyl-meso-2-6-diaminopimelate + ADP + Phosphate + H+  (cytosol)
   Genes: cmin:NCTC10288_00807

5. UDP-N-acetylmuramoyl-L-alanyl-D-glutamyl-meso-2,6-diaminopimeloyl-D-alanyl-D-alanine synthetase, EC 6.3.2.10, 6.3.2.15
   Ala-Ala + UDP-N-acetylmuramoyl-L-alanyl-D-gamma-glutamyl-meso-2-6-diaminopimelate + ATP <=> UDP-N-acetylmuramoyl-L-alanyl-D-glutamyl-6-carboxy-L-lysyl-D-alanyl- D-alanine + ADP + Phosphate + H+  (cytosol)
   Genes: hmo:HM1_1592 or upv:EJN92_15375 or car:cauri_1671 or slac:SKTS_14590

6. N-Succinyl-L-2,6-Diaminoheptanedioate:2-Oxoglutarate Amino-Transferase, EC 2.6.1.17
   2-Oxoglutarate + N-Succinyl-L-2,6-diaminopimelate <=> N-Succinyl-L-2-amino-6-oxopimelate + L-Glutamate  (cytosol)
   Genes: cstr:CBE89_06845 or crd:CRES_0728

7. 2-Aminoadipic Aminotransferase, EC 2.6.1.39
   L-2-Aminoadipate + 2-Oxoglutarate <=> L-Glutamate + 2-Oxoadipate  (cytosol)
   Genes: abao:BEQ56_09255 or dgi:Desgi_0526 or dml:Dmul_28110

8. Succinyl-Coa:2,3,4,5-Tetrahydropyridine-2,6-Dicarboxylate N-Succinyltransferase, EC 2.3.1.117
   H2O + Succinyl-CoA + tetrahydrodipicolinate <=> N-Succinyl-L-2-amino-6-oxopimelate + CoA  (cytosol)
   Genes: cmin:NCTC10288_01554

9. (S)-2,3,4,5-tetrahydropyridine-2,6-dicarboxylate:NAD(P)+ oxidoreductase, EC 1.3.1.26
   tetrahydrodipicolinate + NAD <=> Dihydrodipicolinate + NADH + H+  (cytosol)
   Genes: cstr:CBE89_05830

10. (S)-2,3,4,5-tetrahydropyridine-2,6-dicarboxylate:NAD(P)+ oxidoreductase, EC 1.3.1.26
   NADP + tetrahydrodipicolinate <=> NADPH + H+ + Dihydrodipicolinate  (cytosol)
   Genes: cstr:CBE89_05830

Genes: car:cauri_0989, srat:FY406_04380, acia:SE86_04935, cstr:CBE89_06845, crd:CRES_0728, hmo:HM1_1592, upv:EJN92_15375, car:cauri_1671, slac:SKTS_14590, caer:CSV91_01285, cfc:CFLV_05070, cstr:CBE89_05830, csx:CSING_08125, abao:BEQ56_09255, dgi:Desgi_0526, dml:Dmul_28110, cmin:NCTC10288_01554, cmin:NCTC10288_00807